Agmatine biosynthesis in Arachis hypogaea

Class: Amine and polyamine biosynthesis. Proteins placed by automatic annotation (unreviewed entries).

Sub-pathway: agmatine from L-arginine
Step 1 of 1: arginine decarboxylase (EC 4.1.1.19). Genes: Ahy_B05g077625 (A0A444Z550), Ahy_B03g068030 (A0A445A8E0), Ahy_A08g038228 (A0A445BSX4), Ahy_A07g035417 (A0A445CDT1), Ahy_A03g016359 (A0A445E379)
  L-arginine + H(+) = agmatine + CO2 [RHEA:17641]
